Organism: Brassica napus
Source: MapMan bin assignment (PLAZA 5.0)

Genes assigned to this bin (15):
A03p30280 A03p58950 C05p62070 C01p22080 C07p56930 C01p09980 A03p56560 A08p20830 A01p08550 C07p54760 A09p27530 C07p02680 C08p09810 C03p89260 A08p19640

MapMan bin: Cellular respiration > oxidative phosphorylation > ATP synthase complex > membrane MF0 subcomplex > subunit g
Identifier: 2.4.6.1.5
Parent bin: Cellular respiration > oxidative phosphorylation > ATP synthase complex > membrane MF0 subcomplex
